CTP biosynthesis via de novo pathway in Qipengyuania gaetbuli

Class: Pyrimidine metabolism. Proteins placed by automatic annotation (unreviewed entries).

Sub-pathway: UDP from UMP (UMPK route)
Step 1 of 1: UMP kinase (EC 2.7.4.22). Genes: pyrH (GRI42_06465, A0A844XZE5)
  UMP + ATP = UDP + ADP [RHEA:24400]

Sub-pathway: CTP from UDP
Step 2 of 2: CTP synthase (glutamine hydrolyzing) (EC 6.3.4.2). Genes: pyrG (GRI42_04010, A0A844XZZ1)
  UTP + L-glutamine + ATP + H2O = CTP + L-glutamate + ADP + phosphate + 2 H(+) [RHEA:26426]
  UTP + NH4(+) + ATP = CTP + ADP + phosphate + 2 H(+) [RHEA:16597]
  L-glutamine + H2O = L-glutamate + NH4(+) [RHEA:15889]
